Cysteine biosynthesis in Conexivisphaera calida NAS-02

Genome GCF_013340765.1 (Nitrososphaerota); 2 of 8 orthologous groups present.

- CysH, Phosphoadenylyl sulfate (PAPS) reductase (COG0175; EC 1.8.4.8): NAS2_RS06520 (WP_174448903.1, 299 aa)
- CysK, Cysteine synthase (COG0031; EC 2.5.1.47): NAS2_RS04035 (WP_174448455.1, 423 aa), NAS2_RS06145 (WP_174448832.1, 310 aa)
Not found in this genome: CysN (COG2895), MET3 (COG2046), CysC (COG0529), CysJ (COG0369), CysI (COG0155), CysE (COG1045)
